Fructose and mannose metabolism - Torulaspora delbrueckii
KEGG pathway tdl00051
Organism: Torulaspora delbrueckii (Eukaryotes > Fungi > Ascomycetes > Saccharomycetes)
Projected from a reference pathway through KEGG orthologs, so not all of it need apply to this organism.
Class: Metabolism > Carbohydrate metabolism

[GDP-Man biosynthesis, Man => GDP-Man (module M01015, complete in this genome)]
1. D-Mannose => D-Mannose 6-phosphate. ATP + D-Mannose <=> ADP + D-Mannose 6-phosphate (R01326, EC 2.7.1.1). Catalysed by hexokinase: TDEL0C06700 (TDEL_0C06700), TDEL0D06490 (TDEL_0D06490).
2. D-Mannose 6-phosphate <=> D-Mannose 1-phosphate (R01818, EC 5.4.2.8). Catalysed by phosphomannomutase: TDEL0C00320 (TDEL_0C00320).
3. D-Mannose 1-phosphate => GDP-mannose. GTP + D-Mannose 1-phosphate <=> Diphosphate + GDP-mannose (R00885, EC 2.7.7.13). Catalysed by mannose-1-phosphate guanylyltransferase: TDEL0E01400 (TDEL_0E01400).

[Further reactions]
D-Fructose 6-phosphate <=> D-Mannose 6-phosphate. D-Mannose 6-phosphate <=> D-Fructose 6-phosphate (R00772, EC 5.3.1.8). Catalysed by mannose-6-phosphate isomerase: TDEL0H03100 (TDEL_0H03100).
D-Fructose => D-Fructose 6-phosphate. ATP + D-Fructose <=> ADP + D-Fructose 6-phosphate (R00760, EC 2.7.1.1). Catalysed by hexokinase: TDEL0C06700, TDEL0D06490.
D-Fructose 6-phosphate => D-Fructose 1,6-bisphosphate. ATP + D-Fructose 6-phosphate <=> ADP + D-Fructose 1,6-bisphosphate (R00756, EC 2.7.1.11). Catalysed by 6-phosphofructokinase 1: TDEL0A07180 (TDEL_0A07180), TDEL0G01090 (TDEL_0G01090).
D-Fructose 1,6-bisphosphate => D-Fructose 6-phosphate. D-Fructose 1,6-bisphosphate + H2O <=> D-Fructose 6-phosphate + Orthophosphate (R00762, EC 3.1.3.11). Catalysed by fructose-1,6-bisphosphatase I: TDEL0E01450 (TDEL_0E01450).
D-Fructose 1,6-bisphosphate <=> D-Glyceraldehyde 3-phosphate. D-Fructose 1,6-bisphosphate <=> Glycerone phosphate + D-Glyceraldehyde 3-phosphate (R01068, EC 4.1.2.13). Catalysed by fructose-bisphosphate aldolase, class II: TDEL0B06660 (TDEL_0B06660).
D-Glyceraldehyde 3-phosphate <=> Glycerone phosphate (R01015, EC 5.3.1.1). Catalysed by triosephosphate isomerase (TIM): TDEL0D03380 (TDEL_0D03380).
D-Fructose 6-phosphate => beta-D-Fructose 2,6-bisphosphate. ATP + D-Fructose 6-phosphate <=> ADP + beta-D-Fructose 2,6-bisphosphate (R13202, EC 2.7.1.105). Catalysed by 6-phosphofructo-2-kinase: TDEL0C03970 (TDEL_0C03970), TDEL0A00450 (TDEL_0A00450).
beta-D-Fructose 2,6-bisphosphate => D-Fructose 6-phosphate. beta-D-Fructose 2,6-bisphosphate + H2O <=> D-Fructose 6-phosphate + Orthophosphate (R00763, EC 3.1.3.46). Catalysed by 6-phosphofructo-2-kinase / fructose-2,6-biphosphatase 2: TDEL0C03610 (TDEL_0C03610); 6-phosphofructo-2-kinase / fructose-2,6-biphosphatase 4: TDEL0D02730 (TDEL_0D02730).
D-Fructose 1-phosphate <=> Glycerone phosphate + D-Glyceraldehyde (R02568, EC 4.1.2.13). Catalysed by fructose-bisphosphate aldolase, class II: TDEL0B06660.
D-Glyceraldehyde => D-Glyceraldehyde 3-phosphate. ATP + D-Glyceraldehyde <=> ADP + D-Glyceraldehyde 3-phosphate (R01059, EC 2.7.1.28). Catalysed by triose/dihydroxyacetone kinase / FAD-AMP lyase (cyclizing): TDEL0C00180 (TDEL_0C00180), TDEL0D00840 (TDEL_0D00840).
L-Sorbose => D-Sorbitol. D-Sorbitol + NADP+ <=> L-Sorbose + NADPH + H+ (R07346, EC 1.1.1.289). Catalysed by sorbose reductase: TDEL0H00150 (TDEL_0H00150), TDEL0B02360 (TDEL_0B02360), TDEL0H04540 (TDEL_0H04540).
Mannitol <=> D-Fructose. Mannitol + NAD+ <=> D-Fructose + NADH + H+ (R00868, EC 1.1.1.67). Catalysed by mannitol 2-dehydrogenase: TDEL0F00160 (TDEL_0F00160).

[Modules complete in this genome]
GDP-Man biosynthesis, Man => GDP-Man (M01015)
GDP-Man biosynthesis, Fru-6P => GDP-Man (M01000)
